Photosynthesis > photophosphorylation > photosystem II > photosynthetic acclimation > acclimation factor activities
Chlamydomonas reinhardtii, MapMan bin assignment (PLAZA 5.0)

Identifier: 1.1.1.5.5
Parent bin: Photosynthesis > photophosphorylation > photosystem II > photosynthetic acclimation
Child terms with annotated genes: Photosynthesis > photophosphorylation > photosystem II > photosynthetic acclimation > acclimation factor activities > acclimation factor (MPH2) (1); Photosynthesis > photophosphorylation > photosystem II > photosynthetic acclimation > acclimation factor activities > acclimation factor (APE) (1); Photosynthesis > photophosphorylation > photosystem II > photosynthetic acclimation > acclimation factor activities > light-responsive regulatory protein (SEP) (1)

Photosynthesis > photophosphorylation > photosystem II > photosynthetic acclimation > acclimation factor activities > acclimation factor (MPH2) (1):
CHLRE_06g256250v5

Photosynthesis > photophosphorylation > photosystem II > photosynthetic acclimation > acclimation factor activities > acclimation factor (APE) (1):
CHLRE_16g665250v5

Photosynthesis > photophosphorylation > photosystem II > photosynthetic acclimation > acclimation factor activities > light-responsive regulatory protein (SEP) (1):
CHLRE_17g740950v5
